Organism: Galerina marginata CBS 339.88. Proteins placed by automatic annotation (unreviewed entries).

Other members. Genes: GALMADRAFT_233707 (A0A067TPF2)

Pathway: L-phenylalanine biosynthesis (amino-acid biosynthesis) in Galerina marginata CBS 339.88.
